L-arginine biosynthesis in Marivirga sericea

Class: Amino-acid biosynthesis. Proteins placed by automatic annotation (unreviewed entries).

Sub-pathway: N(2)-acetyl-L-ornithine from L-glutamate
Step 2 of 4: acetylglutamate kinase (EC 2.7.2.8). Genes: argB (SAMN05661096_03232, A0A1X7KXU0)
  N-acetyl-L-glutamate + ATP = N-acetyl-L-glutamyl 5-phosphate + ADP [RHEA:14629]
Step 3 of 4: N-acetyl-gamma-glutamyl-phosphate reductase (EC 1.2.1.38). Genes: argC (SAMN05661096_03230, A0A1X7KX54)
  N-acetyl-L-glutamate 5-semialdehyde + phosphate + NADP(+) = N-acetyl-L-glutamyl 5-phosphate + NADPH + H(+) [RHEA:21588]

Sub-pathway: carbamoyl phosphate from bicarbonate
Step 1 of 1: carbamoyl-phosphate synthase (glutamine-hydrolyzing) (EC 6.3.5.5). Genes: carA (SAMN05661096_03137, A0A1X7KWV3)
  hydrogencarbonate + L-glutamine + 2 ATP + H2O = carbamoyl phosphate + L-glutamate + 2 ADP + phosphate + 2 H(+) [RHEA:18633]
  L-glutamine + H2O = L-glutamate + NH4(+) [RHEA:15889]

Sub-pathway: L-arginine from L-ornithine and carbamoyl phosphate
Step 3 of 3: argininosuccinate lyase (EC 4.3.2.1). Genes: argH (SAMN05661096_03234, A0A1X7KYQ1)
  2-(N(omega)-L-arginino)succinate = fumarate + L-arginine [RHEA:24020]

Not placed at a step:
Member: N-succinylornithine carbamoyltransferase (EC 2.1.3.11). Genes: argF' (SAMN05661096_03231, A0A1X7KY48)
  N(2)-succinyl-L-ornithine + carbamoyl phosphate = N(2)-succinyl-L-citrulline + phosphate + H(+) [RHEA:25884]
Other members. Genes: SAMN05661096_03229 (A0A1X7KX01)
